Organism: Mus musculus (translated from human by orthology)
Evidence: text mining, prediction, high-throughput screens or automatic expansion of pathway diagrams; not curated as such by hand

Text-mined or predicted regulation:
1. Akt1 (RAC-alpha serine/threonine-protein kinase) acts on [this gene product] [NetworKIN; PMID 17570479]
2. Cdk1 (Cyclin-dependent kinase 1) acts on [this gene product] [NetworKIN; PMID 17570479]
3. Cdk2 (Cyclin-dependent kinase 2) acts on [this gene product] [NetworKIN; PMID 17570479]
4. Gsk3b (Glycogen synthase kinase-3 beta) acts on [this gene product] [NetworKIN; PMID 17570479]
5. Mapk14 (Mitogen-activated protein kinase 14) acts on [this gene product] [NetworKIN; PMID 17570479]
6. Rps6ka3 (Ribosomal protein S6 kinase alpha-3) acts on [this gene product] [NetworKIN; PMID 17570479]
7. Arid5a (AT-rich interactive domain-containing protein 5A) induces transcription of [this gene product] [ExTRI; PMID 15941852]
8. Nfic (Nuclear factor 1 C-type) regulates transcription of [this gene product] [PAZAR, DoRothEA confidence D; PMID 12760745]
9. Tbp (TATA-box-binding protein) regulates transcription of [this gene product] [ENCODE-proximal, PAZAR, DoRothEA confidence D; PMID 12760745]
10. Zbtb4 (Zinc finger and BTB domain-containing protein 4) induces transcription of [this gene product] [ExTRI; PMID 20144594]
11. Transcription factors without a cited paper, each regulates transcription of [this gene product]: Brf2, Irf1, Irf2, Mxi1, Srebf1, Tfdp1, Zbtb11 [ReMap, DoRothEA confidence D]; Ctcf, Ets1, Foxp1, Myb, Runx1, Stat1, Tfap2c, Vdr [PAZAR, DoRothEA confidence D]; Yy1, Znf263 [ENCODE-proximal]
12. Phosphorylation at Thr29 by Srpk2 [PhosphoNetworks]
13. Phosphorylation at Ser189 by Akt1 [KEA; PMID 17570479]; Gsk3b [KEA; PMID 17570479]
14. Phosphorylation at Ser191 by Akt1 [KEA; PMID 17570479]; Cdk2 [KEA; PMID 17570479]; Gsk3b [KEA; PMID 17570479]; Rps6ka3 [KEA; PMID 17570479]

Target: Srsf2
Identifier: Q62093
Protein name: Serine/arginine-rich splicing factor 2